Pentose phosphate pathway in Anaerolineaceae bacterium oral taxon 439 W11661

Genome GCA_001717545.1 (Chloroflexota); 5 of 8 orthologous groups present.

- Pgl, 6-phosphogluconolactonase (COG0363; EC 3.1.1.31): BEQ56_00240 (AOH42051.1, 252 aa), BEQ56_00995 (AOH42182.1, 244 aa)
  6-phospho-D-glucono-1,5-lactone + H2O = 6-phospho-D-gluconate + H(+)
- Gnd, 6-phosphogluconate dehydrogenase (COG0362; EC 1.1.1.44): BEQ56_04655 (AOH44409.1, 484 aa)
  6-phospho-D-gluconate + NADP(+) = D-ribulose 5-phosphate + CO2 + NADPH
- Rpe, Ribulose-5-phosphate 3-epimerase (COG0036; EC 5.1.3.1): BEQ56_06045 (AOH43077.1, 224 aa)
  D-ribulose 5-phosphate = D-xylulose 5-phosphate
- RpiB, Ribose 5-phosphate isomerase B (COG0698; EC 5.3.1.6): BEQ56_03110 (AOH44377.1, 147 aa), BEQ56_05915 (AOH43052.1, 1050 aa)
  aldehydo-D-ribose 5-phosphate = D-ribulose 5-phosphate
- TalB, Transaldolase (COG0176; EC 2.2.1.2): BEQ56_05915 (AOH43052.1, 1050 aa)
  D-sedoheptulose 7-phosphate + D-glyceraldehyde 3-phosphate = D-erythrose 4-phosphate + beta-D-fructose 6-phosphate
Not found in this genome: Zwf (COG0364), RpiA (COG0120), TktA (COG0021)
